Organism: Salipiger thiooxidans. Proteins placed by automatic annotation (unreviewed entries).

Sub-pathway: L-homocysteine from O-succinyl-L-homoserine
Step 1 of 1. Genes: metZ (SAMN04488105_112182, A0A1G7IE62)
  O-succinyl-L-homoserine + hydrogen sulfide = L-homocysteine + succinate [RHEA:27826]

Sub-pathway: L-homoserine from L-aspartate
Step 1 of 3: aspartate kinase (EC 2.7.2.4). Genes: SAMN04488105_102351 (A0A1G7BSC2)
  L-aspartate + ATP = 4-phospho-L-aspartate + ADP [RHEA:23776]
Step 2 of 3: aspartate-semialdehyde dehydrogenase (EC 1.2.1.11). Genes: asd (SAMN04488105_105100, A0A1G7E389)
  L-aspartate 4-semialdehyde + phosphate + NADP(+) = 4-phospho-L-aspartate + NADPH + H(+) [RHEA:24284]

Sub-pathway: L-methionine from L-homocysteine (MetH route)
Step 1 of 1: methionine synthase (EC 2.1.1.13). Genes: SAMN04488105_12018 (A0A1G7KV77)
  (6S)-5-methyl-5,6,7,8-tetrahydrofolate + L-homocysteine = (6S)-5,6,7,8-tetrahydrofolate + L-methionine [RHEA:11172]

Sub-pathway: O-acetyl-L-homoserine from L-homoserine
Step 1 of 1: homoserine O-acetyltransferase (EC 2.3.1.31). Genes: metAA (SAMN04488105_109149, A0A1G7GQR5)
  L-homoserine + acetyl-CoA = O-acetyl-L-homoserine + CoA [RHEA:13701]

Not placed at a step:
Other members. Genes: SAMN04488105_101149 (A0A1G7AH75)

Pathway: L-methionine biosynthesis via de novo pathway (amino-acid biosynthesis) in Salipiger thiooxidans.
